EIF5A hypusination in Cyanoderma ruficeps

Class: Protein modification. Proteins placed by automatic annotation (unreviewed entries).

Member: deoxyhypusine monooxygenase (EC 1.14.99.29). Genes: DOHH (A0A8C3XFL2)
  [eIF5A protein]-deoxyhypusine + AH2 + O2 = [eIF5A protein]-hypusine + A + H2O [RHEA:14101]
